Regulon: Solyc04g008870.2 targets
Species: Solanum lycopersicum
Database: PlantRegMap
Method: promoter motif matches that lie in conserved elements or pass the FunTFBS conservation filter

Targets with a functional binding site (FunTFBS) (28):
Solyc01g087040.2, Solyc01g108910.2, Solyc02g083550.1, Solyc06g007160.2, Solyc02g069450.2, Solyc06g036720.2, Solyc08g082690.2, Solyc01g080020.2, Solyc07g021660.1, Solyc07g062190.2, Solyc11g020610.1, Solyc03g119760.2, Solyc12g013670.1, Solyc09g074420.2, Solyc04g024630.1, Solyc05g010430.2, Solyc07g045310.2, Solyc03g111840.2, Solyc03g007860.1, Solyc04g014670.2, Solyc06g051080.2, Solyc08g048560.2, Solyc06g051200.2, Solyc01g103980.2, Solyc09g057580.2,
Solyc04g007210.2, MAN1, Solyc01g090690.2

Targets with a motif in a conserved element (145):
sumo, Solyc08g077130.2, Solyc08g068230.2, Solyc05g025900.2, Solyc11g007560.1, ABCG50, Solyc01g090120.2, Solyc06g053200.2, Solyc03g082900.2, Solyc11g069450.1, Solyc05g050710.2, Solyc11g005640.1, Solyc01g016800.1, Solyc08g044550.1, Solyc08g007770.2, Solyc10g081080.1, Solyc02g076730.2, Solyc11g027930.1, Solyc06g083980.1, Solyc12g017540.1, Solyc12g098730.1, Solyc01g097910.2, Solyc03g026230.1, Solyc06g076980.2, Solyc07g006780.2,
Solyc12g009600.1, PIP2-7, Solyc11g066870.1, Solyc10g017900.1, Solyc12g005240.1, Solyc10g008180.1, Solyc12g008750.1, Solyc09g065480.1, Solyc12g056830.1, Solyc08g080190.2, Solyc02g093200.2, Solyc03g115870.2, Solyc10g008210.2, Solyc03g094000.2, Solyc11g011190.1, Solyc06g048530.2, Solyc11g006020.1, GSA-AT, Solyc10g077090.1, Solyc09g010120.2, Solyc05g007500.2, Solyc05g045840.1, Solyc10g086650.1, Solyc06g068750.2, Solyc04g082420.2,
Solyc10g050720.1, Solyc08g061460.1, Solyc02g086050.2, Solyc04g079300.2, Solyc10g081100.1, Solyc03g115650.2, MAN3, Solyc05g014310.2, Solyc04g009940.2, Solyc01g018080.1, Solyc08g078010.2, Solyc03g110990.1, Solyc02g076740.1, Solyc12g062590.1, Solyc04g005180.2, Solyc04g050310.2, Solyc02g021620.2, Solyc10g086570.2, Solyc09g014520.2, Solyc06g082940.2, Solyc03g120850.2, Solyc09g010930.2, Solyc08g062420.2, Solyc10g084840.1, Solyc03g013050.1,
Solyc07g041830.2, Solyc11g043150.1, Solyc03g118530.2, Solyc08g005390.1, Solyc05g045820.1, Solyc07g065680.2, Solyc00g019990.1, Solyc07g026730.1, Solyc02g043990.1, Solyc01g020450.1, Solyc04g008610.2, Solyc10g047400.1, Solyc02g066920.2, Solyc01g095690.2, Solyc04g081880.2, Solyc06g073880.2, Solyc02g080540.1, GAI, Solyc01g080890.2, TPS1, Solyc05g009670.2, Solyc05g005180.2, Solyc02g055440.2, Solyc10g078670.1, Solyc01g060450.2,
Solyc07g006030.2, Solyc03g006540.2, Solyc06g054260.1, Solyc03g123660.2, Solyc08g079240.2, Solyc12g013760.1, Solyc10g050440.1, Solyc02g089190.1, Solyc02g083970.1, Solyc06g062780.2, Solyc01g090140.1, Solyc06g050700.2, Solyc11g012930.1, formin-I2I, Solyc01g090970.2, Solyc10g078280.2, Solyc05g009570.2, Solyc11g063610.1, Solyc09g074580.1, Solyc05g050560.1, Solyc04g054340.1, Solyc03g044040.1, Solyc07g021230.1, Solyc04g078090.2, Solyc03g093340.2,
Solyc08g044590.1, Solyc11g065050.1, Solyc09g015860.1, Solyc05g054350.2, Solyc01g109040.2, Solyc02g089990.1, Solyc11g072940.1, Solyc11g064750.1, Solyc09g083190.2, Solyc04g080380.2, Solyc09g092110.2, Solyc02g030510.1, Solyc06g009370.2, Solyc05g015320.2, Solyc05g013560.2, Solyc11g066510.1, Solyc07g005540.1, Solyc05g045810.1, Solyc08g006930.2, Solyc01g007750.2
